Organism: Chara braunii
Source: MapMan bin assignment (PLAZA 5.0)

Exporter (5):
CBR_g12060, CBR_g46364, CBR_g47108, CBR_g70709, CBR_g8681

Apyrase (1):
CBR_g22884

MapMan bin: Nucleotide metabolism > purines > extracellular ATP
Identifier: 6.1.6
Parent bin: Nucleotide metabolism > purines
Child terms with annotated genes: Nucleotide metabolism > purines > extracellular ATP > ATP exporter (ANT1) (5); Nucleotide metabolism > purines > extracellular ATP > apyrase (APY) (1)
